Oxidative phosphorylation in Bdellovibrio bacteriovorus HD100

Class: Energy metabolism. Proteins placed by automatic annotation (unreviewed entries).

Member: cytochrome-c oxidase (EC 7.1.1.9). Genes: fixN (Bd2611, Q6MK05), ctaD (Bd0287, Q6MR14)
  4 Fe(II)-[cytochrome c] + O2 + 8 H(+)(in) = 4 Fe(III)-[cytochrome c] + 2 H2O + 4 H(+)(out) [RHEA:11436]
